# RNA processing > pre-mRNA splicing > spliceosome-associated non-snRNP factor activities > SMU splicing factor complex > component SMU1

Organism: Ceratophyllum demersum
Source: MapMan bin assignment (PLAZA 5.0)

Genes assigned to this bin (2):
- CDE03G0432
- CDE04G2825

Identifier: 16.2.6.10.1
Parent bin: RNA processing > pre-mRNA splicing > spliceosome-associated non-snRNP factor activities > SMU splicing factor complex
